Glycerolipid metabolism - Leptotrichia buccalis
KEGG pathway lba00561
Organism: Leptotrichia buccalis (Prokaryotes > Bacteria > Fusobacteriota > Leptotrichia)
Derived from the reference map by orthology, which does not show that the pathway is active here.
Class: Metabolism > Lipid metabolism

Reactions:
1-Acyl-sn-glycerol 3-phosphate => Phosphatidate. Phosphatidate + CoA <=> 1-Acyl-sn-glycerol 3-phosphate + Acyl-CoA (R02241, EC 2.3.1.51). Catalysed by 1-acyl-sn-glycerol-3-phosphate acyltransferase: Lebu_1698.
Glycerol => sn-Glycerol 3-phosphate. ATP + Glycerol <=> ADP + sn-Glycerol 3-phosphate (R00847, EC 2.7.1.30). Catalysed by glycerol kinase: Lebu_0476.
Acyl phosphate + sn-Glycerol 3-phosphate => 1-Acyl-sn-glycerol 3-phosphate. Acyl phosphate + sn-Glycerol 3-phosphate <=> 1-Acyl-sn-glycerol 3-phosphate + Orthophosphate (R12241, EC 2.3.1.275). Catalysed by acyl phosphate:glycerol-3-phosphate acyltransferase: Lebu_1270.
1,2-Diacyl-sn-glycerol => Phosphatidate. ATP + 1,2-Diacyl-sn-glycerol <=> ADP + Phosphatidate (R02240, EC 2.7.1.107). Catalysed by diacylglycerol kinase (ATP): Lebu_1863.
Digalactosyl-diacylglycerol => 1,2-Diacyl-3-beta-D-galactosyl-sn-glycerol. Digalactosyl-diacylglycerol + H2O <=> 1,2-Diacyl-3-beta-D-galactosyl-sn-glycerol + D-Galactose (R04470, EC 3.2.1.22). Catalysed by alpha-galactosidase: Lebu_1493.
1,2-Diacyl-sn-glycerol => 1,2-Diacyl-3-alpha-D-glucosyl-sn-glycerol. UDP-glucose + 1,2-Diacyl-sn-glycerol <=> UDP + 1,2-Diacyl-3-alpha-D-glucosyl-sn-glycerol (R10850, EC 2.4.1.337). Catalysed by 1,2-diacylglycerol 3-alpha-glucosyltransferase: Lebu_0344.
1,2-Diacyl-3-alpha-D-glucosyl-sn-glycerol => alpha-Kojibiosyldiacylglycerol. UDP-glucose + 1,2-Diacyl-3-alpha-D-glucosyl-sn-glycerol <=> UDP + alpha-Kojibiosyldiacylglycerol (R05164, EC 2.4.1.208). Catalysed by 1,2-diacylglycerol-3-alpha-glucose alpha-1,2-glucosyltransferase: Lebu_0345.
Glycerol <=> Glycerone. Glycerol + NAD+ <=> Glycerone + NADH + H+ (R01034, EC 1.1.1.6). Catalysed by glycerol dehydrogenase: Lebu_0722.
Glycerone => Glycerone phosphate. Phosphoenolpyruvate + Glycerone <=> Pyruvate + Glycerone phosphate (R01012, EC 2.7.1.121). Catalysed by phosphoenolpyruvate---glycerone phosphotransferase subunit DhaM: Lebu_1013.
